Organism: Triticum dicoccoides
Source: MapMan bin assignment (PLAZA 5.0)

Genes assigned to this bin (2):
- LOC119312585 (transcription termination/antitermination protein NusG-like)
- TRIDC5AG069380

MapMan bin: RNA biosynthesis > organelle machinery > RNA polymerase activities > plastid-encoded RNA polymerase (PEP) complex > regulatory co-factor components > component TAC13
Identifier: 15.6.1.2.3.4
Parent bin: RNA biosynthesis > organelle machinery > RNA polymerase activities > plastid-encoded RNA polymerase (PEP) complex > regulatory co-factor components
